Pathway: D-Amino acid metabolism - Sulfurimonas aquatica
KEGG pathway saqt00470
Organism: Sulfurimonas aquatica (Prokaryotes > Bacteria > Campylobacterota > Sulfurimonas)
Projected from a reference pathway through KEGG orthologs, so not all of it need apply to this organism.
Class: Metabolism > Metabolism of other amino acids

Reactions
L-Alanine <=> D-Alanine (R00401, EC 5.1.1.1). Catalysed by alanine racemase: GJV85_01815.
D-Alanine => D-Alanyl-D-alanine. ATP + 2 D-Alanine <=> ADP + Orthophosphate + D-Alanyl-D-alanine (R01150, EC 6.3.2.4). Catalysed by D-alanine-D-alanine ligase: GJV85_02625, GJV85_05775.
D-Glutamine => D-Glutamate. D-Glutamine + H2O <=> D-Glutamate + Ammonia (R01579, EC 3.5.1.2). Catalysed by glutaminase: GJV85_12695; phosphoribosylformylglycinamidine synthase subunit PurQ / glutaminase: purQ (GJV85_10050).
D-Glutamate => UDP-N-acetylmuramoyl-L-alanyl-D-glutamate. ATP + UDP-N-acetylmuramoyl-L-alanine + D-Glutamate <=> ADP + Orthophosphate + UDP-N-acetylmuramoyl-L-alanyl-D-glutamate (R02783, EC 6.3.2.9). Catalysed by UDP-N-acetylmuramoylalanine--D-glutamate ligase: murD (GJV85_03140).
N-Acetyl-D-glutamate <=> N-Acetyl-L-glutamate (R13097, EC 5.1.1.25). Catalysed by L-Ala-D/L-Glu epimerase / N-acetyl-D-glutamate racemase: GJV85_02285.
LL-2,6-Diaminoheptanedioate <=> meso-2,6-Diaminoheptanedioate (R02735, EC 5.1.1.7). Catalysed by diaminopimelate epimerase: GJV85_12960.
meso-2,6-Diaminoheptanedioate => L-Lysine. meso-2,6-Diaminoheptanedioate <=> L-Lysine + CO2 (R00451, EC 4.1.1.20). Catalysed by diaminopimelate decarboxylase: lysA (GJV85_10155).

Compounds on the reference map, across all species
Pyruvate; L-Glutamate; 2-Oxoglutarate; Oxaloacetate; Glycine; L-Alanine; L-Lysine; L-Aspartate; L-Arginine; L-Glutamine; L-Serine; L-Methionine; L-Ornithine; L-Phenylalanine; Acetaldehyde; L-Cysteine; D-Alanine; Putrescine; L-Histidine; L-Proline; Phenylpyruvate; L-Threonine; D-Glutamate; D-Aspartate; 5-Aminopentanoate; 2,5-Dioxopentanoate; D-Ornithine; N-Acetyl-L-glutamate; LL-2,6-Diaminoheptanedioate; meso-2,6-Diaminoheptanedioate; UDP-N-acetylmuramoyl-L-alanyl-D-glutamate; D-Lysine; D-Serine; D-Proline; D-Arginine; D-Cysteine; D-Glutamine; D-Threonine; D-Methionine; D-Alanyl-D-alanine; 5-Amino-2-oxopentanoic acid; Hydroxyproline; 4-Methylthio-2-oxobutanoic acid; Bacitracin; Cadaverine; D-Lombricine; 5-Oxo-D-proline; D-Phenylalanine; N-Phospho-D-lombricine; 6-Amino-2-oxohexanoate; 2-Amino-4-oxopentanoic acid; cis-4-Hydroxy-D-proline; 1-Pyrroline-2-carboxylate; 5-Guanidino-2-oxopentanoate; 5-D-Glutamyl-D-glutamyl-peptide; (2R,4S)-2,4-Diaminopentanoate; O-D-Alanyl-poly(ribitol phosphate); 1-Pyrroline-4-hydroxy-2-carboxylate; D-Alanyl-alanyl-poly(glycerolphosphate); (2R,5S)-2,5-Diaminohexanoate; N-Acetyl-D-phenylalanine; 2-Amino-5-oxohexanoate; Linatine; 2-Oxo-4-hydroxy-5-aminovalerate; Pyrrole-2-carboxylate; D-Histidine; Staphylopine; (2S)-2-Amino-4-{[(1R)-1-carboxy-2-(1H-imidazol-4-yl)ethyl]amino}butanoate; N-Acetyl-D-glutamate

Related pathways
Glycolysis / Gluconeogenesis; Citrate cycle (TCA cycle); Alanine, aspartate and glutamate metabolism; Glycine, serine and threonine metabolism; Cysteine and methionine metabolism; Lysine biosynthesis; Arginine and proline metabolism; Histidine metabolism; Phenylalanine metabolism; Peptidoglycan biosynthesis; Pyruvate metabolism
